Pediococcus damnosus TMW 2.1533

Carbohydrate-active enzymes of this genome, by CAZy family (locus or protein name [GenBank protein]).
Taxonomy ID: 51663
Lineage: cellular organisms; Bacteria; Bacillati; Bacillota; Bacilli; Lactobacillales; Lactobacillaceae; Pediococcus
Glycoside Hydrolases (GH) in 33 proteins; GlycosylTransferases (GT) in 25 proteins; Carbohydrate Esterases (CE) in 3 proteins; Carbohydrate-Binding Modules (CBM) in 5 proteins

GH1 (7): ADU70_1292 (fragment) [AMV62782.1]; ADU70_1869 [AMV63335.1]; ADU70_1814 [AMV63280.1]; ADU70_1291 (fragment) [AMV62781.1]; ADU70_1864 [AMV63330.1]; ADU70_1483 [AMV62967.1]; ADU70_1640 [AMV63118.1]
GH13 (7): ADU70_1270 [AMV62760.1]; ADU70_0154 [AMV63824.1]; ADU70_1271 [AMV62761.1]; ADU70_1449 [AMV62933.1]; ADU70_1259 [AMV62749.1]; ADU70_1265 [AMV62755.1]; ADU70_0690 [AMV62188.1]
GH20 (1): ADU70_0016 [AMV63908.1]
GH25 (3): ADU70_0306 (fragment) [AMV61806.1]; ADU70_0305 (fragment) [AMV61805.1]; ADU70_1788 [AMV63258.1]
GH31 (1): ADU70_1764 [AMV63234.1]
GH32 (1): ADU70_0691 [AMV62189.1]
GH38 (2): ADU70_0687 [AMV62185.1]; ADU70_1822 [AMV63288.1]
GH43 (1): ADU70_0686 [AMV62184.1]
GH53 (1): ADU70_1643 [AMV63121.1]
GH65 (2): ADU70_1263 [AMV62753.1]; ADU70_0185 [AMV63855.1]
GH70 (1): ADU70_0286 [AMV63808.1]
GH73 (2): ADU70_0292 [AMV61792.1]; ADU70_1036 [AMV62530.1]
GH78 (1): ADU70_2081 [AMV63547.1]
GH170 (2): ADU70_1695 [AMV63167.1]; ADU70_1873 [AMV63339.1]
GT2 (7): ADU70_1228 [AMV62720.1]; ADU70_1322 [AMV62810.1]; ADU70_1412 [AMV62896.1]; ADU70_0119 (fragment) [AMV63986.1]; ADU70_1749 [AMV63219.1]; ADU70_0038 (fragment) [AMV63930.1]; ADU70_1227 [AMV62719.1]
GT4 (6): ADU70_0853 [AMV62349.1]; ADU70_1633 [AMV63113.1]; ADU70_0839 [AMV62335.1]; ADU70_0854 [AMV62350.1]; ADU70_1987 [AMV63453.1]; ADU70_1988 [AMV63454.1]
GT8 (6): ADU70_0030 [AMV63922.1]; ADU70_1742 [AMV63212.1]; ADU70_1876 [AMV63342.1]; ADU70_1525 [AMV63009.1]; ADU70_0033 [AMV63925.1]; ADU70_1875 [AMV63341.1]
GT26 (1): ADU70_1171 [AMV62663.1]
GT28 (1): ADU70_0358 [AMV61858.1]
GT51 (2): ADU70_0818 [AMV62316.1]; ADU70_0635 [AMV62135.1]
GT119 (2): ADU70_0396 [AMV61896.1]; ADU70_0970 [AMV62464.1]
CE4 (1): ADU70_0037 [AMV63929.1]
CE9 (2): ADU70_1173 [AMV62665.1]; ADU70_2078 [AMV63544.1]
CBM34+GH13 (1): ADU70_0212 [AMV63736.1]
CBM50 (3): ADU70_1557 [AMV63039.1]; ADU70_1279 [AMV62769.1]; ADU70_0577 [AMV62077.1]
CBM50+CBM50 (1): ADU70_0386 [AMV61886.1]